(R,R)-butane-2,3-diol biosynthesis in Mytilinidion resinicola

Class: Polyol metabolism. Proteins placed by automatic annotation (unreviewed entries).

Sub-pathway: (R,R)-butane-2,3-diol from pyruvate
Step 2 of 3: acetolactate decarboxylase (EC 4.1.1.5). Genes: BDZ99DRAFT_577108 (A0A6A6Y005)
  (2S)-2-acetolactate + H(+) = (R)-acetoin + CO2 [RHEA:21580]
